Organism: Chenopodium quinoa
Source: MapMan bin assignment (MapMan store resource 546)

Genes assigned to this bin (1):
- aur62023945-ra

MapMan bin: Protein modification > glycosylation > O-linked glycosylation > serine/threonine O-linked glycosylation > O-fucosyltransferase (OFT1)
Identifier: 18.1.2.2.3
Parent bin: Protein modification > glycosylation > O-linked glycosylation > serine/threonine O-linked glycosylation
